RNA processing > RNA homeostasis > Exosome complex > associated co-factor activities > SUPERKILLER (SKI) regulation complex > component SKI3
Zea mays, MapMan bin assignment (MapMan store resource 537)

Identifier: 16.4.2.2.6.2
Parent bin: RNA processing > RNA homeostasis > Exosome complex > associated co-factor activities > SUPERKILLER (SKI) regulation complex

Genes assigned to this bin (1):
- Zm00001d029833
